Tetrahydrofolate interconversion in Acetobacter fabarum

Class: One-carbon metabolism. Proteins placed by automatic annotation (unreviewed entries).

Member: glycine hydroxymethyltransferase (EC 2.1.2.1); D-alanine 2-hydroxymethyltransferase (EC 2.1.2.7). Genes: glyA (B8X00_03540, A0A269Y096)
  (6R)-5,10-methylene-5,6,7,8-tetrahydrofolate + glycine + H2O = (6S)-5,6,7,8-tetrahydrofolate + L-serine [RHEA:15481]
  (6R)-5,10-methylene-5,6,7,8-tetrahydrofolate + D-alanine + H2O = 2-methylserine + (6S)-5,6,7,8-tetrahydrofolate [RHEA:10064]
Member: methenyltetrahydrofolate cyclohydrolase (EC 3.5.4.9); methylenetetrahydrofolate dehydrogenase (NADP(+)) (EC 1.5.1.5). Genes: folD (B8X00_07025, A0A269XZN1)
  (6R)-5,10-methenyltetrahydrofolate + H2O = (6R)-10-formyltetrahydrofolate + H(+) [RHEA:23700]
  (6R)-5,10-methylene-5,6,7,8-tetrahydrofolate + NADP(+) = (6R)-5,10-methenyltetrahydrofolate + NADPH [RHEA:22812]
Other members. Genes: B8X00_07030 (A0A269XYG0)
